Protoporphyrin-IX biosynthesis in Crypturellus soui

Class: Porphyrin-containing compound metabolism. Proteins placed by automatic annotation (unreviewed entries).

Sub-pathway: 5-aminolevulinate from glycine
Step 1 of 1: 5-aminolevulinate synthase (EC 2.3.1.37). Genes: Alas1 (CRYSOU_R05379, A0A7K4K0B6)
  succinyl-CoA + glycine + H(+) = 5-aminolevulinate + CO2 + CoA [RHEA:12921]

Sub-pathway: coproporphyrinogen-III from 5-aminolevulinate
Step 1 of 4: porphobilinogen synthase (EC 4.2.1.24). Genes: Alad (CRYSOU_R06649, A0A7K4KTB7)
  2 5-aminolevulinate = porphobilinogen + 2 H2O + H(+) [RHEA:24064]
Step 2 of 4: hydroxymethylbilane synthase (EC 2.5.1.61). Genes: Hmbs (CRYSOU_R08474, A0A7K4K3C1)
  4 porphobilinogen + H2O = hydroxymethylbilane + 4 NH4(+) [RHEA:13185]
Step 3 of 4: uroporphyrinogen-III synthase (EC 4.2.1.75). Genes: Uros (CRYSOU_R11125, A0A7K4KFL1)
  hydroxymethylbilane = uroporphyrinogen III + H2O [RHEA:18965]
Step 4 of 4: uroporphyrinogen decarboxylase (EC 4.1.1.37). Genes: Urod (CRYSOU_R13120, A0A7K4KM06)
  uroporphyrinogen III + 4 H(+) = coproporphyrinogen III + 4 CO2 [RHEA:19865]
  uroporphyrinogen I + 4 H(+) = coproporphyrinogen I + 4 CO2 [RHEA:31239]
